Organism: Hymenobacter actinosclerus. Proteins placed by automatic annotation (unreviewed entries).

Sub-pathway: ADP-L-glycero-beta-D-manno-heptose from D-glycero-beta-D-manno-heptose 7-phosphate
Step 4 of 4: ADP-glyceromanno-heptose 6-epimerase (EC 5.1.3.20). Genes: hldD (SAMN04487998_0936, A0A1I0B618)
  ADP-D-glycero-beta-D-manno-heptose = ADP-L-glycero-beta-D-manno-heptose [RHEA:17577]

Pathway: ADP-L-glycero-beta-D-manno-heptose biosynthesis (nucleotide-sugar biosynthesis) in Hymenobacter actinosclerus.
